L-tyrosine biosynthesis in Halalkalibacter akibai JCM 9157

Class: Amino-acid biosynthesis. Proteins placed by automatic annotation (unreviewed entries).

Other members. Genes: JCM9157_1634 (W4QR58)
